Pyrimidine degradation in Eubacterium siraeum DSM 15702

Genome GCA_025150425.1 (Clostridia); 4 of 7 orthologous groups present.

- PncA, Ureidoacrylate amidohydrolase (COG1335; EC 3.5.1.110): NQ549_06735 (UWP24245.1, 173 aa), NQ549_08515 (UWP24573.1, 173 aa)
- RidA, Enamine deaminase RidA (COG0251; EC 3.5.99.10): NQ549_01650 (UWP25567.1, 129 aa), NQ549_07020 (UWP24297.1, 123 aa)
- NfnB, Malonic semialdehyde reductase (COG0778; EC 1.1.1.298): NQ549_06715 (UWP24241.1, 227 aa)
- RutF, NADH-flavin reductase (COG1853; EC 1.5.1.42): NQ549_03050 (UWP25840.1, 166 aa)
Not found in this genome: SsuD (COG2141), YdfG (COG4221), UraA (COG2233)
